# Tp6g32090 targets

Organism: Thellungiella parvula
Source: PlantRegMap
Method: promoter scan with the factor's binding motif, no further support

Genes with the motif in their promoter (119):
Tp1g01360, Tp1g01380, Tp1g01890, Tp1g03410, Tp1g05550, Tp1g12970, Tp1g15800, Tp1g16380, Tp1g19420, Tp1g27460, Tp1g28070, Tp1g28240, Tp1g33560, Tp1g36530, Tp1g38610, Tp1g39690, Tp1g40080, Tp1g40890, Tp2g00470, Tp2g00620, Tp2g01110, Tp2g01730, Tp2g03650, Tp2g04810, Tp2g07980,
Tp2g08120, Tp2g08820, Tp2g09370, Tp2g14420, Tp2g15260, Tp2g16800, Tp2g25010, Tp2g27750, Tp2g27830, Tp2g28480, Tp3g00440, Tp3g00600, Tp3g01060, Tp3g01070, Tp3g01270, Tp3g01600, Tp3g03130, Tp3g03210, Tp3g03430, Tp3g05320, Tp3g07010, Tp3g08410, Tp3g14290, Tp3g15650, Tp3g16310,
Tp3g21270, Tp3g22320, Tp3g23030, Tp3g24630, Tp3g29130, Tp3g32930, Tp4g03110, Tp4g04910, Tp4g17410, Tp4g18200, Tp4g18820, Tp4g19120, Tp4g19130, Tp4g23010, Tp4g24330, Tp4g24340, Tp4g25430, Tp4g25640, Tp4g26540, Tp4g29460, Tp5g00350, Tp5g02280, Tp5g02520, Tp5g03090, Tp5g03520,
Tp5g05130, Tp5g05270, Tp5g05410, Tp5g06330, Tp5g08530, Tp5g10790, Tp5g13550, Tp5g20210, Tp5g27730, Tp5g28530, Tp5g28940, Tp5g28980, Tp5g31260, Tp5g31910, Tp5g32820, Tp5g33320, Tp5g35320, Tp5g35350, Tp5g35690, Tp5g36030, Tp6g01350, Tp6g03910, Tp6g04720, Tp6g07090, Tp6g14530,
Tp6g28490, Tp6g28600, Tp6g30300, Tp6g34400, Tp6g35310, Tp6g35320, Tp6g35960, Tp6g36990, Tp6g40020, Tp7g03850, Tp7g04400, Tp7g16270, Tp7g18720, Tp7g20010, Tp7g22830, Tp7g24540, Tp7g33330, Tp7g34180, Tp7g35070
